MapMan bin: Protein homeostasis > autophagy > phagophore expansion > membrane shuttling > ATG9-transport factor (ATG27)
Species: Capsicum annuum
Database: MapMan bin assignment (PLAZA 5.0)
Identifier: 19.3.3.5.2
Parent bin: Protein homeostasis > autophagy > phagophore expansion > membrane shuttling

Genes assigned to this bin (1):
- CAN.G203.2
